Molybdopterin biosynthesis in Arenibacter echinorum

Class: Cofactor biosynthesis. Proteins placed by automatic annotation (unreviewed entries).

Member: molybdopterin molybdotransferase (EC 2.10.1.1). Genes: LV92_01978 (A0A327R9U7)
  adenylyl-molybdopterin + molybdate = Mo-molybdopterin + AMP + H(+) [RHEA:35047]
Member: GTP 3',8-cyclase (EC 4.1.99.22). Genes: LV92_01974 (A0A327R998)
  GTP + AH2 + S-adenosyl-L-methionine = (8S)-3',8-cyclo-7,8-dihydroguanosine 5'-triphosphate + 5'-deoxyadenosine + L-methionine + A + H(+) [RHEA:49576]
Other members. Genes: LV92_02543 (A0A327R7R2)
